DNA replication in Guyparkeria halophila

Class: Genetic information processing. Proteins placed by automatic annotation (unreviewed entries).

Member: ribonucleoside-diphosphate reductase (EC 1.17.4.1). Genes: GM160_06625 (A0A6I6CVZ4), GM160_06630 (A0A6I6D330)
  a 2'-deoxyribonucleoside 5'-diphosphate + [thioredoxin]-disulfide + H2O = a ribonucleoside 5'-diphosphate + [thioredoxin]-dithiol [RHEA:23252]
